thiamine salvage IV (yeast)

Organism: Ruegeria pomeroyi DSS-3
Source: RPOM246200Cyc 24.0 (computationally predicted pathway/genome database)

Steps:
1. H2O + thiamine => H+ + 5-(2-hydroxyethyl)-4-methylthiazole + 4-amino-2-methyl-5-pyrimidinemethanol (EC 3.5.99.2; THIAMINASE-RXN)
   enzyme: thiaminase II, encoded by SPO_RS00260
2. ATP + 5-(2-hydroxyethyl)-4-methylthiazole => H+ + ADP + 4-methyl-5-(2-phosphooxyethyl)thiazole (EC 2.7.1.50; THIAZOLSYN3-RXN)
   no enzyme is linked to this step in the database
3. 4-methyl-5-(2-phosphooxyethyl)thiazole + 4-amino-2-methyl-5-(diphosphooxymethyl)pyrimidine + H+ => thiamine phosphate + diphosphate (EC 2.5.1.3; THI-P-SYN-RXN)
   enzyme: thiamine phosphate synthase, encoded by SPO_RS00245, SPO_RS10430
4. thiamine phosphate + H2O => thiamine + phosphate (EC 3.1.3.100; RXNQT-4191)
   no enzyme is linked to this step in the database
5. thiamine + ATP => H+ + thiamine diphosphate + AMP (EC 2.7.6.2; THIAMIN-PYROPHOSPHOKINASE-RXN)
   enzyme: thiamine pyrophosphokinase, encoded by SPO_RS06735
6. ATP + 4-amino-2-methyl-5-pyrimidinemethanol => H+ + ADP + 4-amino-2-methyl-5-(phosphooxymethyl)pyrimidine (EC 2.7.1.49; OHMETPYRKIN-RXN)
   enzyme: bifunctional hydroxymethylpyrimidine kinase/phosphomethylpyrimidine kinase, encoded by SPO_RS00225
   follows step 1
7. 4-amino-2-methyl-5-(phosphooxymethyl)pyrimidine + ATP => 4-amino-2-methyl-5-(diphosphooxymethyl)pyrimidine + ADP (EC 2.7.4.7; PYRIMSYN3-RXN)
   enzyme: bifunctional hydroxymethylpyrimidine kinase/phosphomethylpyrimidine kinase, encoded by SPO_RS00225

Genes (5): SPO_RS00260, SPO_RS00245, SPO_RS10430, SPO_RS06735, SPO_RS00225

Identifier: PWY-7356
Synonyms: thiamin salvage IV (yeast)
Pathway class: Thiamine Diphosphate Salvage
Evidence: computational
